MapMan bin: RNA processing > organelle machinery > pre-mRNA splicing > mitochondrial RNA splicing > splicing factor (CFM9)
Species: Glycine max
Database: MapMan bin assignment (PLAZA 5.0)
Identifier: 16.11.4.2.7
Parent bin: RNA processing > organelle machinery > pre-mRNA splicing > mitochondrial RNA splicing

Genes assigned to this bin (2):
- LOC100780131 (CRM-domain containing factor CFM9, mitochondrial)
- LOC100782246 (CRM-domain containing factor CFM9, mitochondrial)
